Path2Models BMID000000142304: Nitrogen metabolism
Organism: Thielavia terrestris (strain ATCC 38088 / NRRL 8126)
10 reactions and 11 genes.
The model assigns no subsystems; reactions are grouped by the KEGG pathway of their KEGG reaction, so a group may be only a fragment of its pathway. Arrows are two-way because the pipeline did not curate directions.

1. L-Glutamate:ammonia ligase (ADP-forming) (MNXR32767_i), EC 6.3.1.2
   H(+) + L-glutamine zwitterion + ADP + phosphate ⇌ NH4(+) + ATP + L-glutamate  (intracellular)
   Genes: THITE_2111259 or THITE_2170008 or THITE_66942

2. L-Glutamate:NADP+ oxidoreductase (transaminating) (MNXR31609_i), EC 1.4.1.13
   H(+) + 2-oxoglutarate + L-glutamine zwitterion + NADPH ⇌ NADP(+) + 2 L-glutamate  (intracellular)
   Genes: THITE_2124366 or THITE_2107687 or THITE_2119193

3. L-glutamate:NAD+ oxidoreductase (transaminating) (MNXR31608_i), EC 1.4.1.14
   H(+) + NADH(2-) + 2-oxoglutarate + L-glutamine zwitterion ⇌ NAD(+) + 2 L-glutamate  (intracellular)
   Genes: THITE_2124366 or THITE_2107687 or THITE_2119193

4. L-glutamate:NAD+ oxidoreductase (deaminating) (MNXR32818_i), EC 1.4.1.2, 1.4.1.3, 1.4.1.4
   H2O + NAD(+) + L-glutamate ⇌ H(+) + NADH(2-) + NH4(+) + 2-oxoglutarate  (intracellular)
   Genes: THITE_2119193 or THITE_2107687 or THITE_2124366

5. L-Glutamate:NADP+ oxidoreductase (deaminating) (MNXR33333_i), EC 1.4.1.13, 1.4.1.2, 1.4.1.3, 1.4.1.4
   H2O + NADP(+) + L-glutamate ⇌ H(+) + NH4(+) + 2-oxoglutarate + NADPH  (intracellular)
   Genes: THITE_2107687 or THITE_2119193 or THITE_2124366

6. Formamide amidohydrolase (MNXR2273_i), EC 3.5.1.49
   formamide + H2O ⇌ NH4(+) + formate  (intracellular)
   Genes: THITE_2129545

7. NIRBD-RXN.c (MNXR55793_i), EC 1.6.6.-, 1.7.1.4
   5 H(+) + 3 NADH(2-) + nitrite ⇌ NH4(+) + 2 H2O + 3 NAD(+)  (intracellular)
   Genes: THITE_2110175

8. Nitrite reductase (NAD(P)H) (MNXR55794_i), EC 1.7.1.4
   5 H(+) + nitrite + 3 NADPH ⇌ NH4(+) + 2 H2O + 3 NADP(+)  (intracellular)
   Genes: THITE_2110175

9. ethylnitronate:oxygen 2-oxidoreductase (nitrite-forming) (MNXR59104_i), EC 1.13.12.16
   H(+) + nitrite + H2O + flavin mononucleotide + acetaldehyde ⇌ FMNH2 + nitroethane + dioxygen  (intracellular)
   Genes: THITE_49067

10. carbonate hydro-lyase (carbon-dioxide-forming) (MNXR2856_i), EC 1.6.5.4, 4.2.1.1
   H(+) + bicarbonate ⇌ CO(2) + H2O  (intracellular)
   Genes: THITE_2107899 or THITE_2110318